Organism: Jejuibacter calystegiae. Proteins placed by automatic annotation (unreviewed entries).

Sub-pathway: phenylpyruvate from prephenate
Step 1 of 1: prephenate dehydratase (EC 4.2.1.51); chorismate mutase (EC 5.4.99.5). Genes: pheA (FEM41_23885, A0A4P8YNL3)
  prephenate + H(+) = 3-phenylpyruvate + CO2 + H2O [RHEA:21648]
  chorismate = prephenate [RHEA:13897]

Pathway: L-phenylalanine biosynthesis (amino-acid biosynthesis) in Jejuibacter calystegiae.
